Organism: Mytilus coruscus. Proteins placed by automatic annotation (unreviewed entries).

Other members. Genes: MCOR_9291 (A0A6J8AMK6)

Pathway: menaquinone biosynthesis (quinol/quinone metabolism) in Mytilus coruscus.
